Pathway: Alanine, aspartate and glutamate metabolism - Gambusia affinis (western mosquitofish)
KEGG pathway gaf00250
Organism: Gambusia affinis (western mosquitofish) (Eukaryotes > Animals > Fishes > other Teleostei)
Genes are placed on KEGG's reference pathway by orthology. The organism may not use every step.
Class: Metabolism > Amino acid metabolism

GABA (gamma-Aminobutyrate) shunt (module M00027, complete in this genome)
1) L-Glutamate => 4-Aminobutanoate. L-Glutamate <=> 4-Aminobutanoate + CO2 (R00261, EC 4.1.1.15). Catalysed by glutamate decarboxylase: gad2 (122823968), 122839666, 122840661.
2) 4-Aminobutanoate <=> Succinate semialdehyde. 4-Aminobutanoate + 2-Oxoglutarate <=> Succinate semialdehyde + L-Glutamate (R01648, EC 2.6.1.19). Catalysed by 4-aminobutyrate aminotransferase / (S)-3-amino-2-methylpropionate transaminase: abat (122821299).
3) Succinate semialdehyde => Succinate. Succinate semialdehyde + NAD+ + H2O <=> Succinate + NADH + H+ (R00713, EC 1.2.1.24). Catalysed by succinate-semialdehyde dehydrogenase: aldh5a1 (122831720).

Further reactions
L-Glutamate <=> Ammonia + 2-Oxoglutarate. L-Glutamate + NAD+ + H2O <=> 2-Oxoglutarate + Ammonia + NADH + H+ (R00243, EC 1.4.1.3). Catalysed by glutamate dehydrogenase (NAD(P)+): glud1b (122823260), 122842799.
L-Glutamate <=> Ammonia + 2-Oxoglutarate. L-Glutamate + NADP+ + H2O <=> 2-Oxoglutarate + Ammonia + NADPH + H+ (R00248, EC 1.4.1.3). Catalysed by glutamate dehydrogenase (NAD(P)+): glud1b, 122842799.
L-Glutamate => L-Glutamine. ATP + L-Glutamate + Ammonia <=> ADP + Orthophosphate + L-Glutamine (R00253, EC 6.3.1.2). Catalysed by glutamine synthetase: 122819194, glulb (122838141), glula (122841223).
L-Glutamine => Ammonia + L-Glutamate. L-Glutamine + H2O <=> L-Glutamate + Ammonia (R00256, EC 3.5.1.2, 6.3.5.5). Catalysed by glutaminase: 122827026, 122839137, gls2b (122834556), glsb (122840008); carbamoyl-phosphate synthase / aspartate carbamoyltransferase / dihydroorotase: cad (122825206).
Ammonia => Carbamoyl phosphate. 2 ATP + Ammonia + CO2 + H2O <=> 2 ADP + Orthophosphate + Carbamoyl phosphate (R00149, EC 6.3.4.16). Catalysed by carbamoyl-phosphate synthase (ammonia): cps1 (122839359).
L-Glutamine => Carbamoyl phosphate. 2 ATP + L-Glutamine + HCO3- + H2O <=> 2 ADP + Orthophosphate + L-Glutamate + Carbamoyl phosphate (R00575, EC 6.3.5.5). Catalysed by carbamoyl-phosphate synthase / aspartate carbamoyltransferase / dihydroorotase: cad.
2-Oxoglutaramate => 2-Oxoglutarate. 2-Oxoglutaramate + H2O <=> 2-Oxoglutarate + Ammonia (R00269, EC 3.5.1.3). Catalysed by omega-amidase: nit2 (122838781).
L-Glutamine => D-Glucosamine 6-phosphate. L-Glutamine + D-Fructose 6-phosphate <=> L-Glutamate + D-Glucosamine 6-phosphate (R00768, EC 2.6.1.16). Catalysed by glutamine---fructose-6-phosphate transaminase (isomerizing): gfpt1 (122827970), gfpt2 (122836542).
L-Glutamine => 5-Phosphoribosylamine. 5-Phosphoribosylamine + Diphosphate + L-Glutamate <=> L-Glutamine + 5-Phospho-alpha-D-ribose 1-diphosphate + H2O (R01072, EC 2.4.2.14). Catalysed by amidophosphoribosyltransferase: ppat (122838037).
(S)-1-Pyrroline-5-carboxylate <=> L-Glutamate. (S)-1-Pyrroline-5-carboxylate + NAD+ + 2 H2O <=> L-Glutamate + NADH + H+ (R00707, EC 1.2.1.88). Catalysed by 1-pyrroline-5-carboxylate dehydrogenase: aldh4a1 (122834530).
(S)-1-Pyrroline-5-carboxylate <=> L-Glutamate. (S)-1-Pyrroline-5-carboxylate + NADP+ + 2 H2O <=> L-Glutamate + NADPH + H+ (R00708, EC 1.2.1.88). Catalysed by 1-pyrroline-5-carboxylate dehydrogenase: aldh4a1.
Citrate => beta-Citryl-L-glutamate. ATP + Citrate + L-Glutamate <=> ADP + Orthophosphate + beta-Citryl-L-glutamate (R10677, EC 6.3.1.17). Catalysed by beta-citrylglutamate/N-acetylaspartylglutamate synthase: rimkla (122836233).
L-Alanine <=> Pyruvate. L-Alanine + 2-Oxoglutarate <=> Pyruvate + L-Glutamate (R00258, EC 2.6.1.2). Catalysed by alanine transaminase: 122841253, si:ch211-217a12.1 (122823916), 122838253, 122838254, 122838255, gpt (122841054).
L-Alanine => Pyruvate. L-Alanine + Glyoxylate <=> Pyruvate + Glycine (R00369, EC 2.6.1.44). Catalysed by alanine-glyoxylate transaminase / (R)-3-amino-2-methylpropionate-pyruvate transaminase: agxt2 (122819621); alanine-glyoxylate transaminase / serine-glyoxylate transaminase / serine-pyruvate transaminase: agxta (122838181), agxtb (122841036).
2-Oxosuccinamate => Oxaloacetate. 2-Oxosuccinamate + H2O <=> Oxaloacetate + Ammonia (R00348, EC 3.5.1.3). Catalysed by omega-amidase: nit2.
L-Aspartate <=> Oxaloacetate. L-Aspartate + 2-Oxoglutarate <=> Oxaloacetate + L-Glutamate (R00355, EC 2.6.1.1). Catalysed by aspartate aminotransferase, cytoplasmic: 122830292, got1 (122842394); aspartate aminotransferase, mitochondrial: got2b (122843286).
L-Aspartate => Oxaloacetate. L-Aspartate + H2O + Oxygen <=> Oxaloacetate + Ammonia + Hydrogen peroxide (R00357, EC 1.4.3.2). Catalysed by L-amino-acid oxidase: il4i1 (122833314), 122820715, 122820716, 122820989, 122820990.
D-Aspartate => Oxaloacetate. D-Aspartate + H2O + Oxygen <=> Oxaloacetate + Ammonia + Hydrogen peroxide (R00359, EC 1.4.3.1). Catalysed by D-aspartate oxidase: ddo (122846700).
L-Asparagine => L-Aspartate. L-Asparagine + H2O <=> L-Aspartate + Ammonia (R00485, EC 3.5.1.1). Catalysed by L-asparaginase / beta-aspartyl-peptidase: asrgl1 (122842227), si:dkey-103j14.5 (122842405).
L-Aspartate => N-Acetyl-L-aspartate. Acetyl-CoA + L-Aspartate <=> CoA + N-Acetyl-L-aspartate (R00487, EC 2.3.1.17). Catalysed by aspartate N-acetyltransferase: aspnat (122820376).
N-Acetyl-L-aspartate => L-Aspartate. N-Acetyl-L-aspartate + H2O <=> Acetate + L-Aspartate (R00488, EC 3.5.1.15). Catalysed by aspartoacylase: aspa (122844369).
L-Aspartate <=> L-Asparagine. ATP + L-Aspartate + L-Glutamine + H2O <=> AMP + Diphosphate + L-Asparagine + L-Glutamate (R00578, EC 6.3.5.4). Catalysed by asparagine synthase (glutamine-hydrolysing): asns (122843502).
L-Aspartate => N6-(1,2-Dicarboxyethyl)-AMP. GTP + IMP + L-Aspartate <=> GDP + Orthophosphate + N6-(1,2-Dicarboxyethyl)-AMP (R01135, EC 6.3.4.4). Catalysed by adenylosuccinate synthase: adss1 (122845854), adss2 (122842086), adss2l (122844341).
N6-(1,2-Dicarboxyethyl)-AMP => Fumarate. N6-(1,2-Dicarboxyethyl)-AMP <=> Fumarate + AMP (R01083, EC 4.3.2.2). Catalysed by adenylosuccinate lyase: adsl (122822236).
L-Aspartate => N-Carbamoyl-L-aspartate. Carbamoyl phosphate + L-Aspartate <=> Orthophosphate + N-Carbamoyl-L-aspartate (R01397, EC 2.1.3.2). Catalysed by carbamoyl-phosphate synthase / aspartate carbamoyltransferase / dihydroorotase: cad.
L-Aspartate => N-(L-Arginino)succinate. ATP + L-Citrulline + L-Aspartate <=> AMP + Diphosphate + N-(L-Arginino)succinate (R01954, EC 6.3.4.5). Catalysed by argininosuccinate synthase: ass1 (122819456).
N-(L-Arginino)succinate => Fumarate. N-(L-Arginino)succinate <=> Fumarate + L-Arginine (R01086, EC 4.3.2.1). Catalysed by argininosuccinate lyase: asl (122844553).
N-Acetyl-L-aspartate => N-Acetylaspartylglutamate. ATP + N-Acetyl-L-aspartate + L-Glutamate <=> ADP + Orthophosphate + N-Acetylaspartylglutamate (R10678, EC 6.3.2.41). Catalysed by beta-citrylglutamate/N-acetylaspartylglutamate synthase: rimkla.

Compounds on the reference map, across all species
Ammonia; Pyruvate; L-Glutamate; 2-Oxoglutarate; Oxaloacetate; L-Alanine; Succinate; L-Aspartate; L-Glutamine; Fumarate; L-Asparagine; Citrate; Carbamoyl phosphate; Succinate semialdehyde; 4-Aminobutanoate; D-Glucosamine 6-phosphate; D-Aspartate; N-Carbamoyl-L-aspartate; 2-Oxoglutaramate; N-Acetyl-L-aspartate; 2-Oxosuccinamate; 5-Phosphoribosylamine; N-(L-Arginino)succinate; N6-(1,2-Dicarboxyethyl)-AMP; (S)-1-Pyrroline-5-carboxylate; N-Acetylaspartylglutamate; beta-Citryl-L-glutamate; N-Acetylaspartylglutamylglutamate

Modules complete in this genome
GABA (gamma-Aminobutyrate) shunt (M00027)

Related pathways
Glycolysis / Gluconeogenesis; Citrate cycle (TCA cycle); Arginine biosynthesis; Purine metabolism; Pyrimidine metabolism; Glycine, serine and threonine metabolism; Arginine and proline metabolism; Histidine metabolism; beta-Alanine metabolism; D-Amino acid metabolism; Glutathione metabolism; Amino sugar and nucleotide sugar metabolism; Pyruvate metabolism; Glyoxylate and dicarboxylate metabolism; Butanoate metabolism; Nicotinate and nicotinamide metabolism; Pantothenate and CoA biosynthesis; Porphyrin metabolism; Nitrogen metabolism
